L-proline biosynthesis in Pseudobacter ginsenosidimutans

Class: Amino-acid biosynthesis. Proteins placed by automatic annotation (unreviewed entries).

Sub-pathway: L-glutamate 5-semialdehyde from L-glutamate
Step 2 of 2: glutamate-5-semialdehyde dehydrogenase (EC 1.2.1.41). Genes: proA (EV199_4618, A0A4Q7MUW4)
  L-glutamate 5-semialdehyde + phosphate + NADP(+) = L-glutamyl 5-phosphate + NADPH + H(+) [RHEA:19541]

Sub-pathway: L-proline from L-glutamate 5-semialdehyde
Step 1 of 1: pyrroline-5-carboxylate reductase (EC 1.5.1.2). Genes: proC (EV199_5214, A0A4Q7MMV3)
  L-proline + NADP(+) = (S)-1-pyrroline-5-carboxylate + NADPH + 2 H(+) [RHEA:14109]
  L-proline + NAD(+) = (S)-1-pyrroline-5-carboxylate + NADH + 2 H(+) [RHEA:14105]

Not placed at a step:
Other members. Genes: EV199_0512 (A0A4Q7N087)
